# Phenylalanine, tyrosine and tryptophan biosynthesis - Roseburia sp. 499
KEGG pathway roq00400
Organism: Roseburia sp. 499 (Prokaryotes > Bacteria > Clostridia > Roseburia)
The steps and any description are KEGG's general ones. This genome's genes are matched to them by orthology.
Only part of this genome's gene assignments is listed here.
Class: Metabolism > Amino acid metabolism

Reactions:
  2-Dehydro-3-deoxy-D-arabino-heptonate 7-phosphate => 3-Dehydroquinate. 2-Dehydro-3-deoxy-D-arabino-heptonate 7-phosphate <=> 3-Dehydroquinate + Orthophosphate (R03083, EC 4.2.3.4). Catalysed by 3-dehydroquinate synthase: aroB (BIV20_07645).
  Phenylpyruvate <=> L-Phenylalanine. L-Phenylalanine + 2-Oxoglutarate <=> Phenylpyruvate + L-Glutamate (R00694, EC 2.6.1.9). Catalysed by histidinol-phosphate aminotransferase: hisC (BIV20_11110).
  3-(4-Hydroxyphenyl)pyruvate <=> L-Tyrosine. L-Tyrosine + 2-Oxoglutarate <=> 3-(4-Hydroxyphenyl)pyruvate + L-Glutamate (R00734, EC 2.6.1.9). Catalysed by histidinol-phosphate aminotransferase: hisC.
